Lipoprotein biosynthesis (diacylglyceryl transfer) in Pseudoalteromonas tunicata D2

Class: Protein modification. Proteins placed by automatic annotation (unreviewed entries).

Member: phosphatidylglycerol--prolipoprotein diacylglyceryl transferase (EC 2.5.1.145). Genes: lgt (PTD2_12304, A4C6J5)
  L-cysteinyl-[prolipoprotein] + a 1,2-diacyl-sn-glycero-3-phospho-(1'-sn-glycerol) = an S-1,2-diacyl-sn-glyceryl-L-cysteinyl-[prolipoprotein] + sn-glycerol 1-phosphate + H(+) [RHEA:56712]
